Pathway: Base excision repair - Halorubrum lacusprofundi
KEGG pathway hla03410
Organism: Halorubrum lacusprofundi (Prokaryotes > Archaea > Methanobacteriota > Halorubrum)
Genes are placed on KEGG's reference pathway by orthology. The organism may not use every step.
Class: Genetic Information Processing > Replication and repair

Base excision repair (BER) is the predominant DNA damage repair pathway for the processing of small base lesions, derived from oxidation and alkylation damages. BER is normally defined as DNA repair initiated by lesion-specific DNA glycosylases and completed by either of the two sub-pathways: short-patch BER where only one nucleotide is replaced and long-patch BER where 2-13 nucleotides are replaced. Each sub-pathway of BER relies on the formation of protein complexes that assemble at the site of the DNA lesion and facilitate repair in a coordinated fashion. This process of complex formation appears to provide an increase in specificity and efficiency to the BER pathway, thereby facilitating the maintenance of genome integrity by preventing the accumulation of highly toxic repair intermediates.

Genes
Hlac_1517: 8-oxoguanine DNA glycosylase domain protein [K03660; EC 3.2.2.-, 4.2.99.18]
Hlac_0954: endonuclease III [K10773; EC 3.2.2.-, 4.2.99.18]
Hlac_1044: HhH-GPD family protein [K10773; EC 3.2.2.-, 4.2.99.18]
Hlac_2002: HhH-GPD family protein [K03575; EC 3.2.2.31]
Hlac_2653: proliferating cell nuclear antigen PcnA [K04802]
Hlac_1613: XPG I domain protein [K04799; EC 3.1.-.-]
Hlac_1742: HhH-GPD family protein [K01247; EC 3.2.2.21]
Hlac_0379: phage SPO1 DNA polymerase-related protein [K21929; EC 3.2.2.27]
Hlac_1992: conserved hypothetical protein [K21929; EC 3.2.2.27]
Hlac_0531: apurinic endonuclease Apn1 [K01151; EC 3.1.21.2]
Hlac_2552: phosphoesterase DHHA1 [K07462; EC 3.1.-.-]
Hlac_2645: DNA ligase, NAD-dependent [K01972; EC 6.5.1.2]
